# RNA processing > RNA modification > pseudouridylation > dual-specificity tRNA/rRNA pseudouridine synthase (RluA)

Organism: Punica granatum
Source: MapMan bin assignment (PLAZA 5.0)

Genes assigned to this bin (6):
PGR142G3028 PGR044G0296 PGR083G0448 PGR102G2960 PGR031G0358 PGR042G3513

Identifier: 16.5.3.4
Parent bin: RNA processing > RNA modification > pseudouridylation
